MapMan bin: RNA processing > pre-mRNA splicing > U6-associated LSm accessory ribonucleoprotein complex > component LSm3
Species: Actinidia chinensis
Database: MapMan bin assignment (PLAZA 5.0)
Identifier: 16.2.3.3
Parent bin: RNA processing > pre-mRNA splicing > U6-associated LSm accessory ribonucleoprotein complex

Genes assigned to this bin (1):
- Actinidia06668
